A KEGG organism pathway
Organism: Facklamia hominis (Prokaryotes > Bacteria > Bacilli > Facklamia)
Genes are placed on KEGG's reference pathway by orthology. The organism may not use every step.

Reaction sequence 1
1) L-Serine => O-Acetyl-L-serine. L-Serine + Acetyl-CoA <=> O-Acetyl-L-serine + CoA (R00586, EC 2.3.1.30). Catalysed by serine O-acetyltransferase: epsC (R0V13_08315).
2) O-Acetyl-L-serine + Hydrogen sulfide => L-Cysteine. O-Acetyl-L-serine + Hydrogen sulfide <=> L-Cysteine + Acetate (R00897, EC 2.5.1.47). Catalysed by cysteine synthase: cysK (R0V13_08345), R0V13_08545.

Further reactions
  3'-Phosphoadenylyl sulfate => Adenylyl sulfate. 3'-Phosphoadenylyl sulfate + H2O <=> Adenylyl sulfate + Orthophosphate (R00508, EC 3.1.3.7). Catalysed by bifunctional oligoribonuclease and PAP phosphatase NrnA: R0V13_03980.
  Thiosulfate => Sulfite. Thiosulfate + Cyanide ion <=> Sulfite + Thiocyanate (R01931, EC 2.8.1.1). Catalysed by thiosulfate/3-mercaptopyruvate sulfurtransferase: R0V13_07905.
  Alkanesulfonate => Sulfite. Alkanesulfonate + Reduced FMN + Oxygen <=> Aldehyde + FMN + Sulfite + H2O (R07210, EC 1.14.14.5). Catalysed by FMN reductase: R0V13_07000.
  Methanesulfonic acid => Sulfite. Methanesulfonic acid + Reduced FMN + Oxygen <=> FMN + Sulfite + H2O + Formaldehyde (R10206, EC 1.14.14.34, 1.14.14.5). Catalysed by FMN reductase: R0V13_07000.

Other genes on the map
  R0V13_08170: ABC transporter substrate-binding protein [K15553]
  R0V13_08520: ABC transporter substrate-binding protein [K15553]
  R0V13_08165: ABC transporter permease subunit [K15554]
  R0V13_08330: ABC transporter permease [K15554]
  R0V13_08510: ABC transporter permease subunit [K15554]
  R0V13_08160: ABC transporter ATP-binding protein [K15555; EC 7.6.2.14]
  R0V13_08335: ABC transporter ATP-binding protein [K15555; EC 7.6.2.14]

This pathway is Sulfur metabolism - Facklamia hominis.
KEGG pathway fhm00920
Class: Metabolism > Energy metabolism

Modules complete in this genome
  Cysteine biosynthesis, serine => cysteine (M00021)
